Glutaminolysis and Cancer (SMP0108760, PW109802)

Organism: Mus musculus
Category: Metabolite Pathway / Disease

Summary
The glutaminolysis pathway catabolizes glutamine to generate ATP and lactate. Glutamine not only provides a major substrate for respiration but also for the synthesis of other macromolecules, such as nucleotides, proteins and hexosamines. It also macromolecule biosynthesis, glutaminolysis also has an important role in regulating redox balance, mTOR signaling, apoptosis and autophagy. High extracellular glutamine concentrations stimulate tumor growth and are essential for cell transformation. The transportation of glutamine in and out regulates mTOR activation to coordinate cell growth and proliferation. Glutaminolysis is a series of biochemical reactions by which glutamine is degraded into glutamate, aspartate, CO2, pyruvate, lactate, alanine and citrate. Glutamine is imported through ASCT2 and SN2, once inside the cell, it can be deaminated into glutamate. Glutamate is converted into Oxoglutaric acid which then is incorporated into the TCA cycle. Once it reaches malic acid, it is transported outside the mitochondria and transformed into pyruvic acid and lactate. The oxoglutaric acid can also be transformed into citric acid which then gets turned into acetyl coa and get incorporated into the lipid synthesis

Reactions and transport
1. Transport: L-Glutamine [Extracellular Space] => L-Glutamine [Cytoplasm]
2. Transport: L-Glutamine [Cytosol] => L-Glutamine [Mitochondrion]; transporter: Glutamine transporter, mitochondrial (Slc1a4)
3. Transport: L-Glutamine [Cytosol] + L-Leucine [Extracellular Space] => L-Glutamine [Extracellular Space] + L-Leucine [Cytosol]
4. L-Glutamine => L-Glutamic acid + Ammonia; catalysed by Glutaminase kidney isoform, mitochondrial (Gls)
5. L-Glutamic acid + NAD => Hydrogen ion + NADH + Oxoglutaric acid
6. Coenzyme A + Oxoglutaric acid + NAD => Succinyl-CoA + Carbon dioxide + NADH + Hydrogen Ion; catalysed by Oxoglutarate dehydrogenase complex (Gsr, Pdhx, Ogdh); EC 1.2.4.2; in Mitochondrial Matrix
7. Succinyl-CoA + Phosphate + Guanosine diphosphate <=> Succinic acid + Coenzyme A + Guanosine triphosphate; catalysed by Succinyl-CoA ligase (Acly, Sucla2); in Mitochondrial Matrix
8. Succinic acid + Coenzyme Q10 + FAD <=> Fumaric acid + FADH + QH2; catalysed by mutant succinate dehydrogenase (Sdhb, Sdhd, Sdhc, Sdha); EC 1.3.5.1
9. Oxoglutaric acid + Carbon dioxide => Citric acid; catalysed by Iron-responsive element-binding protein 2 (Ireb2)
10. Coenzyme A + Citric acid + Adenosine triphosphate => Adenosine diphosphate + Oxalacetic acid + Acetyl-CoA; catalysed by ATP-citrate synthase (Suclg1); EC 2.3.3.8
11. Acetyl-CoA + Water + Oxalacetic acid => Coenzyme A + Citric acid; catalysed by Citrate synthase, mitochondrial (Cs); EC 2.3.3.1; in Mitochondrial Matrix
12. Citric acid <=> Water + cis-Aconitic acid; catalysed by Iron-responsive element-binding protein 2 (Ireb2); EC 4.2.1.3; in Mitochondrion
13. Water + cis-Aconitic acid <=> Isocitric acid; catalysed by Iron-responsive element-binding protein 2 (Ireb2); EC 4.2.1.3; in Mitochondrion
14. Isocitric acid + NAD => Carbon dioxide + Oxoglutaric acid + NADH + Hydrogen Ion; catalysed by Isocitrate dehydrogenase (Idh3g, 4933405O20Rik, Idh3a); EC 1.1.1.41; in Mitochondrial Matrix
15. L-Glutamic acid + Oxalacetic acid => Oxoglutaric acid + L-Aspartic acid; catalysed by Aspartate aminotransferase, mitochondrial (Got2)
16. L-Malic acid <=> Fumaric acid + Water; catalysed by Fumarate hydratase, mitochondrial (Fh1); EC 4.2.1.2; in Mitochondrial Matrix
17. L-Malic acid + NAD <=> Oxalacetic acid + NADH + Hydrogen Ion; in Mitochondrial Matrix
18. L-Malic acid + NADP => Hydrogen Ion + Pyruvic acid + Carbon dioxide + NADPH; catalysed by NADP-dependent malic enzyme
19. Transport: Pyruvic acid [Cytosol] => Pyruvic acid [Mitochondrial Matrix]; transporter: Mitochondrial pyruvate carrier 1 (Mpc1)
20. Pyruvic acid + Coenzyme A + NAD => Acetyl-CoA + Carbon dioxide + NADH; catalysed by Pyruvate dehydrogenase complex (Gsr, Bckdhb, Pdhx); EC 1.2.4.1; in Mitochondrial Matrix
21. Pyruvic acid + Adenosine triphosphate + Hydrogen carbonate => Oxalacetic acid + Phosphate + Adenosine diphosphate; catalysed by Pyruvate carboxylase, mitochondrial (Cad); EC 6.4.1.1; in Mitochondrial Matrix
22. NADH + Hydrogen Ion + Pyruvic acid => L-Lactic acid + NAD
23. Transport: L-Lactic acid [Cytosol] => L-Lactic acid [Extracellular Space]; transporter: Monocarboxylate transporter 1 (Slc16a1)
24. L-Glutamic acid + Pyruvic acid => Oxoglutaric acid + L-Alanine; catalysed by glutamate-pyruvate aminotransferase; EC 2.6.1.2

Linked pathways
Glycolysis (SMP0000040) via Pyruvic acid; Mitochondrial Electron Transport Chain (SMP0000355) via FADH

Proteins
Succinate dehydrogenase cytochrome b560 subunit, mitochondrial (Sdhc, Q9DCU7); Succinate dehydrogenase [ubiquinone] cytochrome b small subunit, mitochondrial (Sdhd, Q3UX11); Citrate synthase, mitochondrial (Cs, Q9CZU6); Pyruvate dehydrogenase protein X component, mitochondrial (Pdhx, Q8BKZ9); Glutathione reductase, mitochondrial (Gsr, P47791); 2-oxoisovalerate dehydrogenase subunit beta, mitochondrial (Bckdhb, Q6P3A8); Probable isocitrate dehydrogenase [NAD] gamma 2, mitochondrial (4933405O20Rik, Q8BPC6); Isocitrate dehydrogenase [NAD] subunit alpha, mitochondrial (Idh3a, Q9D6R2); CAD protein (Cad, B2RQC6); Succinate--CoA ligase [ADP-forming] subunit beta, mitochondrial (Sucla2, Q9Z2I9); Fumarate hydratase, mitochondrial (Fh1, P97807); 2-oxoglutarate dehydrogenase, mitochondrial (Ogdh, Q8K2Z3); ATP-citrate synthase (Acly, Q91V92); Iron-responsive element-binding protein 2 (Ireb2, Q811J3); Aspartate aminotransferase, mitochondrial (Got2, P05202); Succinate dehydrogenase [ubiquinone] flavoprotein subunit, mitochondrial (Sdha, Q9Z1Z4); Succinate dehydrogenase [ubiquinone] iron-sulfur subunit, mitochondrial (Sdhb, Q9DC91); Monocarboxylate transporter 1 (Slc16a1, P53986); Mitochondrial pyruvate carrier 1 (Mpc1, P63030); Succinate--CoA ligase [ADP/GDP-forming] subunit alpha, mitochondrial (Suclg1, Q9WUM5); Glutaminase kidney isoform, mitochondrial (Gls, D3Z7P3); Neutral amino acid transporter A (Slc1a4, O35874); Isocitrate dehydrogenase [NAD] subunit gamma 1, mitochondrial (Idh3g, P70404)

Metabolites
Acetyl-CoA; Adenosine diphosphate; Adenosine triphosphate; Ammonia; Carbon dioxide; Citric acid; Coenzyme A; Coenzyme Q10; FAD; FADH; Fumaric acid; Guanosine diphosphate; Guanosine triphosphate; Hydrogen Ion; Hydrogen carbonate; Hydrogen ion; Isocitric acid; L-Alanine; L-Aspartic acid; L-Glutamic acid; L-Glutamine; L-Lactic acid; L-Leucine; L-Malic acid; NAD; NADH; NADP; NADPH; Oxalacetic acid; Oxoglutaric acid; Phosphate; Pyruvic acid; QH2; Succinic acid; Succinyl-CoA; Water; cis-Aconitic acid

References
PMID 28301735, PMID 25964345, PMID 11708858, PMID 1581363, PMID 15489334, PMID 16141072, PMID 18034455, PMID 12108679